Cholesterol metabolism in Cutibacterium acnes PA 12 1 L1
Subsystem of AGORA2 Cutibacterium acnes PA 12 1 L1, a genome-scale metabolic model of Cutibacterium acnes PA 12 1 L1, version 2.01. It holds 3 reactions and 2 genes.

1. Dimethylallyltranstransferase, EC 2.5.1.1
   Dimethylallyl diphosphate + Isopentenyl diphosphate => Geranyl diphosphate + Diphosphate  (cytosol)
   Genes: unknown gene and Cutibacterium_acnes_PA_12_1_L1__.RAST.CDS.779 and unknown genes

2. Geranyltranstransferase, EC 2.5.1.10
   Geranyl diphosphate + Isopentenyl diphosphate => Farnesyl diphosphate + Diphosphate  (cytosol)
   Genes: Cutibacterium_acnes_PA_12_1_L1__.RAST.CDS.1971 or unknown genes and Cutibacterium_acnes_PA_12_1_L1__.RAST.CDS.779 and unknown gene)

3. Farnesyltranstransferase, EC 2.5.1.29
   Farnesyl diphosphate + Isopentenyl diphosphate => 2-trans,6-trans,10-trans-geranylgeranyl diphosphate(3-) + Diphosphate  (cytosol)
   Genes: Cutibacterium_acnes_PA_12_1_L1__.RAST.CDS.1971 or Cutibacterium_acnes_PA_12_1_L1__.RAST.CDS.779

Genes: Cutibacterium_acnes_PA_12_1_L1__.RAST.CDS.779, Cutibacterium_acnes_PA_12_1_L1__.RAST.CDS.1971